Pathway: Inositol phosphate metabolism - Pelodictyon luteolum
KEGG pathway plt00562
Organism: Pelodictyon luteolum (Prokaryotes > Bacteria > Chlorobiota > Pelodictyon)
Genes are placed on KEGG's reference pathway by orthology. The organism may not use every step.
Class: Metabolism > Carbohydrate metabolism

Reactions
* 1D-myo-Inositol 3-phosphate => myo-Inositol. 1D-myo-Inositol 3-phosphate + H2O <=> myo-Inositol + Orthophosphate (R01187, EC 3.1.3.25). Catalysed by myo-inositol-1(or 4)-monophosphatase: Plut_1639.
* Inositol 1-phosphate => myo-Inositol. Inositol 1-phosphate + H2O <=> myo-Inositol + Orthophosphate (R01185, EC 3.1.3.25). Catalysed by myo-inositol-1(or 4)-monophosphatase: Plut_1639.
* Glycerone phosphate => D-Glyceraldehyde 3-phosphate. D-Glyceraldehyde 3-phosphate <=> Glycerone phosphate (R01015, EC 5.3.1.1). Catalysed by triosephosphate isomerase (TIM): Plut_1464.
* myo-Inositol 4-phosphate => myo-Inositol. myo-Inositol 4-phosphate + H2O <=> myo-Inositol + Orthophosphate (R01186, EC 3.1.3.25). Catalysed by myo-inositol-1(or 4)-monophosphatase: Plut_1639.
